Gut microbiome atlas model msp_0563: Pyrimidine metabolism
Organism: unclassified Lachnospiraceae (metagenomic species pangenome msp_0563)
46 reactions.
The model file names no subsystems; reactions are grouped by the subsystem or pathway that their identifiers have in BiGG, VMH, KEGG or MetaCyc, so a group may be only a fragment of its pathway.

- H2O + UDP-glucose -> Glucose-1-phosphate + UMP in the cytosol. UDPglucose pyrophosphohydrolase (EC 3.6.1.8, 3.6.1.9, 3.6.1.45), no gene assigned.
- ATP + UMP <-> ADP + UDP in the cytosol. ATP:nucleoside-phosphate phosphotransferase (EC 2.7.4.4, 2.7.4.14, 2.7.4.22, 2.7.4.-), no gene assigned.
- H2O + UMP -> Phosphate + H+ + Uridine in the cytosol. Uridine 5'-monophosphate phosphohydrolase (EC 3.1.3.5, 3.1.3.5), no gene assigned.
- ATP + Uridine -> ADP + UMP in the cytosol. ATP:uridine 5'-phosphotransferase (EC 2.7.1.48), no gene assigned.
- H+ + Orotidylic acid <-> CO2 + UMP in the cytosol. Orotidine-5'-phosphate carboxy-lyase (EC 4.1.1.23), no gene assigned.
- UTP + Uridine -> UDP + UMP in the cytosol. UTP:uridine 5'-phosphotransferase (EC 2.7.1.48), no gene assigned.
- GTP + Uridine -> GDP + UMP in the cytosol. GTP:uridine 5'-phosphotransferase (EC 2.7.1.48), no gene assigned.
- ITP + Uridine -> IDP + UMP in the cytosol. ITP:uridine 5'-phosphotransferase (EC 2.7.1.48), no gene assigned.
- Phosphate + H+ + Uridine <-> Uracil + Ribose 1-phosphate in the cytosol. Uridine:orthophosphate ribosyltransferase (EC 2.4.2.2, 2.4.2.3), no gene assigned.
- Uracil + PRPP -> PPi + UMP in the cytosol. UMP:pyrophosphate phosphoribosyltransferase (EC 2.4.2.9), no gene assigned.
- Phosphate + H+ + Deoxyuridine <-> Uracil + deoxyribose-1-phosphate in the cytosol. deoxyuridine:orthophosphate 2-deoxy-D-ribosyltransferase (EC 2.4.2.1, 2.4.2.4, 2.4.2.23, 2.4.2.2), no gene assigned.
- dGTP + Uridine -> UMP + dGDP in the cytosol. dGTP:uridine 5'-phosphotransferase (EC 2.7.1.48), no gene assigned.
- Uridine + dUTP -> UMP + dUDP in the cytosol. dUTP:uridine 5'-phosphotransferase (EC 2.7.1.48), no gene assigned.
- ATP + dUMP <-> ADP + dUDP in the cytosol. ATP:dTMP phosphotransferase (EC 2.7.4.4, 2.7.4.9), no gene assigned.
- H2O + CMP -> Phosphate + H+ + Cytidine in the cytosol. Cytidine-5'-monophosphate phosphohydrolase (EC 3.1.3.5, 3.1.3.5), no gene assigned.
- ATP + Cytidine -> ADP + CMP in the cytosol. ATP:cytidine 5'-phosphotransferase (EC 2.7.1.48), no gene assigned.
- UTP + Cytidine -> UDP + CMP in the cytosol. UTP:cytidine 5'-phosphotransferase (EC 2.7.1.48), no gene assigned.
- GTP + Cytidine -> GDP + CMP in the cytosol. GTP:cytidine 5'-phosphotransferase (EC 2.7.1.48), no gene assigned.
- ITP + Cytidine -> CMP + IDP in the cytosol. ITP:cytidine 5'-phosphotransferase (EC 2.7.1.48), no gene assigned.
- H2O + H+ + Cytidine -> NH3 + Uridine in the cytosol. Cytidine aminohydrolase (EC 3.5.4.5), no gene assigned.
- dGTP + Cytidine -> CMP + dGDP in the cytosol. dGTP:cytidine 5'-phosphotransferase (EC 2.7.1.48), no gene assigned.
- dUTP + Cytidine -> CMP + dUDP in the cytosol. dUTP:cytidine 5'-phosphotransferase (EC 2.7.1.48), no gene assigned.
- ATP + CMP <-> ADP + CDP in the cytosol. ATP:CMP phosphotransferase (EC 2.7.4.14), no gene assigned.
- ATP + NH3 + UTP <-> ADP + Phosphate + CTP + 2 H+ in the cytosol. UTP:ammonia ligase(ADP-forming) (EC 6.3.4.2), no gene assigned.
- H2O + CTP -> PPi + CMP in the cytosol. CTP pyrophosphohydrolase (EC 3.6.1.8), no gene assigned.
- H2O + ATP + L-Glutamine + UTP -> ADP + Phosphate + L-Glutamate + CTP + 2 H+ in the cytosol. UTP:ammonia ligase(ADP-forming) (EC 6.3.4.2), no gene assigned.
- H2O + 2 ATP + L-Glutamine + H2CO3 -> 2 ADP + Phosphate + L-Glutamate + H+ + Carbamoylphosphate in the cytosol. Carbon-dioxide:L-glutamine amido-ligase (ADP-forming, (EC 6.3.5.5), no gene assigned.
- L-Aspartate + Carbamoylphosphate -> Phosphate + 2 H+ + N-Carbamoyl-L-aspartate in the cytosol. Carbamoyl-phosphate:L-aspartate carbamoyltransferase (EC 2.1.3.2), no gene assigned.
- H2O + S-Dihydroorotate <-> H+ + N-Carbamoyl-L-aspartate in the cytosol. (S)-Dihydroorotate amidohydrolase (EC 3.5.2.3), no gene assigned.
- H2O + UTP -> PPi + UMP in the cytosol. Uridine triphosphate pyrophosphohydrolase (EC 3.6.1.8, 3.6.1.19), no gene assigned.
- H2O + 2 H+ + 3-Ureidopropanoate -> CO2 + NH3 + beta-Alanine in the cytosol. N-Carbamoyl-beta-alanine amidohydrolase (EC 3.5.1.6), no gene assigned.
- NADH + H+ + Orotate -> NAD + S-Dihydroorotate in the cytosol. (S)-Dihydroorotate:(acceptor) oxidoreductase (EC 1.3.1.14, 1.3.99.11, 1.3.3.2), no gene assigned.
- PRPP + Orotate -> PPi + Orotidylic acid in the cytosol. Orotidine-5'-phosphate:pyrophosphate phosphoribosyltransferase (EC 2.4.2.10), no gene assigned.
- ATP + dTMP <-> ADP + dTDP in the cytosol. ATP:dTMP phosphotransferase (EC 2.7.4.12, 2.7.4.9), no gene assigned.
- H2O + H+ + Deoxycytidine -> NH3 + Deoxyuridine in the cytosol. Deoxycytidine aminohydrolase (EC 3.5.4.14, 3.5.4.5), no gene assigned.
- ATP + Deoxyuridine -> ADP + dUMP in the cytosol. ATP:deoxyuridine 5'-phosphotransferase (EC 2.7.1.21), no gene assigned.
- H2O + dUMP -> Phosphate + H+ + Deoxyuridine in the cytosol. 5'-nucleotidase (dUMP) (EC 3.1.3.5, 3.1.3.5), no gene assigned.
- ATP + Pseudouridine -> ADP + Pseudouridine 5'-phosphate in the cytosol. ATP:pseudouridine 5'-phosphotransferase (EC 2.7.1.83), no gene assigned.
- H2O + 2',3'-Cyclic UMP -> 3'-UMP in the cytosol. 2',3'-Cyclic UMP 3'-nucleotidohydrolase (EC 3.1.4.16), no gene assigned.
- H2O + 3'-UMP -> Phosphate + H+ + Uridine in the cytosol. Uridine 3'-monophosphate phosphohydrolase (EC 3.1.3.6), no gene assigned.
- H2O + 2',3'-Cyclic CMP -> 3'-CMP in the cytosol. 2',3'-Cyclic CMP 3'-nucleotidohydrolase (EC 3.1.4.16), no gene assigned.
- H2O + 3'-CMP -> Phosphate + H+ + Cytidine in the cytosol. Cytidine 3'-phosphate phosphohydrolase (EC 3.1.3.6), no gene assigned.
- H2O + 2 H+ + 3-Ureidoisobutyrate -> CO2 + NH3 + 3-Aminoisobutanoate in the cytosol. 3-Ureidoisobutyrate amidohydrolase (EC 3.5.1.6), no gene assigned.
- UTP + trdrd -> H2O + dUTP + trdox in the cytosol. Ribonucleotide reductase: UTP (EC 1.17.4.2), no gene assigned.
- H2O + dUTP -> PPi + dUMP in the cytosol. dUTP nucleotidohydrolase (EC 3.6.1.19, 3.6.1.23), no gene assigned.
- NADP + trdrd -> NADPH + H+ + trdox in the cytosol. TRDR (EC 1.6.4.5, 1.8.1.9), no gene assigned.